MapMan bin: RNA biosynthesis > RNA polymerase II-dependent transcription > transcription initiation > TATA box-binding protein (TBP) regulation > NC2 regulator heterodimer > component beta
Species: Zoysia japonica ssp. nagirizaki
Database: MapMan bin assignment (PLAZA 5.0)
Identifier: 15.3.3.6.1.2
Parent bin: RNA biosynthesis > RNA polymerase II-dependent transcription > transcription initiation > TATA box-binding protein (TBP) regulation > NC2 regulator heterodimer

Genes assigned to this bin (3):
- Zjn_sc00123.1.g00140.1.sm.mkhc
- Zjn_sc00123.1.g00210.1.es.mkhc
- Zjn_sc00134.1.g00450.1.am.mkhc
